Cytoskeleton organisation > microtubular network > microtubule Tubulin heterodimer formation > Augmin gamma-Tubulin Ring Complex recruiting complex > component AUG2
Brassica napus, MapMan bin assignment (PLAZA 5.0)

Identifier: 20.1.2.2.2
Parent bin: Cytoskeleton organisation > microtubular network > microtubule Tubulin heterodimer formation > Augmin gamma-Tubulin Ring Complex recruiting complex

Genes assigned to this bin (4):
A03p18410, C04p16530, C03p21500, A05p12640
